Pyrimidine synthesis in Leuconostoc mesenteroides subsp mesenteroides ATCC 8293
Subsystem of AGORA2 Leuconostoc mesenteroides subsp mesenteroides ATCC 8293, a genome-scale metabolic model of Leuconostoc mesenteroides subsp mesenteroides ATCC 8293, version 2.01. It holds 8 reactions and 15 genes.
Reactions are grouped by the subsystem they have in other AGORA2 strains.

- 2 ATP + L-glutamine + Water + Bicarbonate => 2 ADP + Carbamoyl phosphate + L-glutamate + 2 proton + hydrogenphosphate in the cytoplasm. Carbamoyl-Phosphate Synthase (Glutamine-Hydrolysing) (EC 6.3.5.5), encoded by 203120.7.1204_1.peg or 203120.7.1205_4.peg or 203120.7.1361_1.peg or 203120.7.1362_4.peg. Rhea 18636; KEGG R00575; MetaNetX MNXR96485.
- L-aspartate + Carbamoyl phosphate => N-Carbamoyl-L-aspartate + proton + hydrogenphosphate in the cytoplasm. aspartate carbamoyltransferase (EC 2.1.3.2), encoded by 203120.7.1207_5.peg. Rhea 20016; KEGG R01397; MetaNetX MNXR96080.
- (S)-dihydroorotate + Water <=> N-Carbamoyl-L-aspartate + proton in the cytoplasm. Dihydroorotase (EC 3.5.2.3), encoded by 203120.7.1206_6.peg. Rhea 24299; KEGG R01993; MetaNetX MNXR97428.
- ATP + L-glutamine + Water + UTP => ADP + CTP + L-glutamate + 2 proton + hydrogenphosphate in the cytoplasm. CTP Synthase (Glutamine) (EC 6.3.4.2), encoded by 203120.7.517_19.peg. Rhea 26429; KEGG R00573; MetaNetX MNXR96945.
- (S)-dihydroorotate + Fumarate => Orotate + Succinate in the cytoplasm. Fumarate dependent DHORD (EC 1.3.98.1), encoded by 203120.7.1274_9.peg.
- Orotate + 5-Phospho-alpha-D-ribose 1-diphosphate => Orotidine 5-phosphate + Diphosphate in the cytoplasm. Orotidine-5-phosphate pyrophosphate phosphoribosyltransferase (EC 2.4.2.10), encoded by 203120.7.1202_13.peg. MetaNetX MNXR69599.
- proton + Orotidine 5-phosphate => Carbon dioxide + UMP in the cytoplasm. Orotidine-5-Phosphate Decarboxylase (EC 4.1.1.23), encoded by 203120.7.1203_14.peg. Rhea 11599; KEGG R00965; MetaNetX MNXR102190.
- alpha-D-Ribose 5-phosphate + uracil <=> Water + Pseudouridine 5-phosphate in the cytoplasm. yUMP synthetase (EC 4.2.1.70), encoded by (truB [LEUM_RS06590] and truA [LEUM_RS01100]) or unknown genes and LEUM_RS01995 and LEUM_RS06700 and unknown gene and LEUM_RS06330 [WP_011680011.1]). MetaNetX MNXR70083.